UMP biosynthesis via de novo pathway in Paenibacillus montanisoli

Class: Pyrimidine metabolism. Proteins placed by automatic annotation (unreviewed entries).

Sub-pathway: (S)-dihydroorotate from bicarbonate
Step 1 of 3: carbamoyl-phosphate synthase (glutamine-hydrolyzing) (EC 6.3.5.5); glutaminase (EC 3.5.1.2). Genes: carA (DL346_14810, A0A328U1F5)
  hydrogencarbonate + L-glutamine + 2 ATP + H2O = carbamoyl phosphate + L-glutamate + 2 ADP + phosphate + 2 H(+) [RHEA:18633]
  L-glutamine + H2O = L-glutamate + NH4(+) [RHEA:15889]
Step 1 of 3: carbamoyl-phosphate synthase (glutamine-hydrolyzing) (EC 6.3.5.5); carbamoyl-phosphate synthase (ammonia) (EC 6.3.4.16). Genes: carB (DL346_14805, A0A328U1H9)
  hydrogencarbonate + L-glutamine + 2 ATP + H2O = carbamoyl phosphate + L-glutamate + 2 ADP + phosphate + 2 H(+) [RHEA:18633]
  hydrogencarbonate + NH4(+) + 2 ATP = carbamoyl phosphate + 2 ADP + phosphate + 2 H(+) [RHEA:18029]
Step 2 of 3: aspartate carbamoyltransferase (EC 2.1.3.2). Genes: pyrB (DL346_14820, A0A328U1U8), pyrB (DL346_18395, A0A328U369)
  carbamoyl phosphate + L-aspartate = N-carbamoyl-L-aspartate + phosphate + H(+) [RHEA:20013]
Step 3 of 3: dihydroorotase (EC 3.5.2.3). Genes: pyrC (DL346_14815, A0A328U1W1)
  (S)-dihydroorotate + H2O = N-carbamoyl-L-aspartate + H(+) [RHEA:24296]

Sub-pathway: orotate from (S)-dihydroorotate (quinone route)
Step 1 of 1: dihydroorotate dehydrogenase (quinone) (EC 1.3.5.2); dihydroorotate dehydrogenase (NAD(+)) (EC 1.3.1.14). Genes: pyrD (DL346_05865, A0A328U587)
  (S)-dihydroorotate + a quinone = orotate + a quinol [RHEA:30187]
  (S)-dihydroorotate + NAD(+) = orotate + NADH + H(+) [RHEA:13513]

Sub-pathway: UMP from orotate
Step 1 of 2: orotate phosphoribosyltransferase (EC 2.4.2.10). Genes: pyrE (DL346_18120, A0A328TXV8), pyrE (DL346_14795, A0A328U6Q0)
  orotidine 5'-phosphate + diphosphate = orotate + 5-phospho-alpha-D-ribose 1-diphosphate [RHEA:10380]
Step 2 of 2: orotidine-5'-phosphate decarboxylase (EC 4.1.1.23). Genes: pyrF (DL346_14800, A0A328U979)
  orotidine 5'-phosphate + H(+) = UMP + CO2 [RHEA:11596]
